Regulon: Prupe.1G478400 targets
Species: Prunus persica
Database: PlantRegMap
Method: promoter scan with the factor's binding motif, no further support

Genes with the motif in their promoter (740):
Prupe.6G169700, Prupe.2G217200, Prupe.1G344300, Prupe.1G369100, Prupe.1G538600, Prupe.3G103500, Prupe.1G375400, Prupe.1G148100, Prupe.7G044800, Prupe.3G208600, Prupe.7G211100, Prupe.3G286100, Prupe.1G125000, Prupe.8G101800, Prupe.8G156000, Prupe.1G266700, Prupe.3G078300, Prupe.4G078100, Prupe.4G247500, Prupe.1G446700, Prupe.2G192000, Prupe.5G005900, Prupe.6G033700, Prupe.5G217600, Prupe.3G140000,
Prupe.2G044100, Prupe.3G186700, Prupe.6G036900, Prupe.1G291400, Prupe.1G167300, Prupe.1G385500, Prupe.3G004100, Prupe.1G224100, Prupe.3G148100, Prupe.3G096700, Prupe.3G097600, Prupe.4G218800, Prupe.1G049300, Prupe.1G150600, Prupe.8G086100, Prupe.8G238200, Prupe.6G082000, Prupe.1G119300, Prupe.1G279600, Prupe.3G240400, Prupe.7G053600, Prupe.1G248700, Prupe.5G009000, Prupe.6G309100, Prupe.2G180700,
Prupe.8G090000, Prupe.7G168400, Prupe.3G235100, Prupe.4G241300, Prupe.1G116600, Prupe.2G103700, Prupe.1G182200, Prupe.2G224400, Prupe.1G387100, Prupe.5G029500, Prupe.7G141200, Prupe.2G062300, Prupe.4G092100, Prupe.8G220300, Prupe.8G057400, Prupe.6G085700, Prupe.1G415000, Prupe.7G116400, Prupe.7G046600, Prupe.3G260200, Prupe.5G062400, Prupe.2G208200, Prupe.1G021600, Prupe.4G019200, Prupe.4G257500,
Prupe.2G041900, Prupe.4G221100, Prupe.2G217100, Prupe.4G056400, Prupe.3G171400, Prupe.8G147200, Prupe.1G295700, Prupe.8G068500, Prupe.1G000400, Prupe.6G341700, Prupe.6G248200, Prupe.8G006600, Prupe.3G288300, Prupe.7G153000, Prupe.1G222000, Prupe.6G025300, Prupe.4G205900, Prupe.5G141900, Prupe.4G037800, Prupe.1G423300, Prupe.1G215500, Prupe.4G257000, Prupe.1G159300, Prupe.1G059700, Prupe.3G251600,
Prupe.3G109000, Prupe.1G218600, Prupe.2G148100, Prupe.4G205300, Prupe.1G054400, Prupe.3G108900, Prupe.6G088100, Prupe.1G422500, Prupe.1G587300, Prupe.5G055900, Prupe.1G379100, Prupe.6G211400, Prupe.2G318600, Prupe.4G235000, Prupe.3G272900, Prupe.6G100500, Prupe.7G170300, Prupe.7G092200, Prupe.8G195300, Prupe.3G003900, Prupe.4G080200, Prupe.1G108600, Prupe.2G329400, Prupe.1G180000, Prupe.7G027100,
Prupe.7G052600, Prupe.1G545800, Prupe.1G491700, Prupe.8G120500, Prupe.3G243100, Prupe.6G204300, Prupe.1G304600, Prupe.1G156000, Prupe.6G265900, Prupe.1G418200, Prupe.6G351700, Prupe.8G098200, Prupe.1G427900, Prupe.8G206800, Prupe.3G160100, Prupe.2G015300, Prupe.8G142000, Prupe.5G026200, Prupe.3G080800, Prupe.4G129800, Prupe.2G238300, Prupe.8G111600, Prupe.3G002800, Prupe.8G133300, Prupe.3G140200,
Prupe.1G091600, Prupe.8G231400, Prupe.8G250000, Prupe.4G230500, Prupe.1G415500, Prupe.3G188000, Prupe.8G092800, Prupe.2G174300, Prupe.1G216500, Prupe.6G226100, Prupe.2G146300, Prupe.8G270300, Prupe.2G276000, Prupe.7G087600, Prupe.1G474200, Prupe.4G020900, Prupe.8G075600, Prupe.1G324900, Prupe.6G270600, Prupe.2G018600, Prupe.7G150700, Prupe.4G164100, Prupe.7G065800, Prupe.1G298000, Prupe.1G067600,
Prupe.1G320100, Prupe.1G243500, Prupe.6G164000, Prupe.3G149300, Prupe.5G203100, Prupe.2G299900, Prupe.7G268600, Prupe.6G058800, Prupe.1G387500, Prupe.4G181600, Prupe.2G291300, Prupe.1G422600, Prupe.1G319300, Prupe.1G383700, Prupe.6G295000, Prupe.7G026000, Prupe.6G238400, Prupe.3G010000, Prupe.7G185100, Prupe.8G212400, Prupe.8G227700, Prupe.8G229100, Prupe.2G315200, Prupe.2G292400, Prupe.4G012100,
Prupe.6G129300, Prupe.8G215900, Prupe.6G311200, Prupe.8G012100, Prupe.1G012900, Prupe.6G102700, Prupe.4G017700, Prupe.1G544400, Prupe.3G084900, Prupe.2G261200, Prupe.1G457300, Prupe.1G332600, Prupe.2G209000, Prupe.1G444900, Prupe.8G247100, Prupe.4G084700, Prupe.6G298300, Prupe.2G049700, Prupe.1G400900, Prupe.6G357400, Prupe.7G253200, Prupe.3G246700, Prupe.1G209800, Prupe.6G280100, Prupe.7G211200,
Prupe.2G232500, Prupe.7G161300, Prupe.1G178100, Prupe.6G132400, Prupe.3G004600, Prupe.6G240600, Prupe.6G091000, Prupe.1G121900, Prupe.2G201500, Prupe.4G022000, Prupe.1G215300, Prupe.1G109200, Prupe.1G002700, Prupe.7G238700, Prupe.1G042700, Prupe.4G078200, Prupe.8G084000, Prupe.7G031900, Prupe.1G400200, Prupe.1G484600, Prupe.4G008100, Prupe.3G190100, Prupe.1G095100, Prupe.7G023600, Prupe.2G230800,
Prupe.4G092200, Prupe.4G030400, Prupe.8G143200, Prupe.4G194200, Prupe.3G296300, Prupe.8G231100, Prupe.7G096900, Prupe.4G217100, Prupe.6G184300, Prupe.3G034400, Prupe.7G234400, Prupe.6G275300, Prupe.2G283900, Prupe.1G251400, Prupe.4G206600, Prupe.5G058700, Prupe.4G169500, Prupe.3G022700, Prupe.2G309500, Prupe.6G309700, Prupe.1G206300, Prupe.1G373800, Prupe.8G080700, Prupe.2G329700, Prupe.1G125700,
Prupe.6G269400, Prupe.6G355300, Prupe.3G222700, Prupe.4G288600, Prupe.6G260500, Prupe.1G571600, Prupe.7G098600, Prupe.1G000800, Prupe.5G088800, Prupe.7G163800, Prupe.3G101900, Prupe.5G158000, Prupe.2G062200, Prupe.3G083500, Prupe.3G148700, Prupe.7G199600, Prupe.2G272600, Prupe.8G162300, Prupe.2G320400, Prupe.3G116200, Prupe.8G227800, Prupe.3G269200, Prupe.1G215400, Prupe.4G068100, Prupe.8G259700,
Prupe.2G018700, Prupe.2G015400, Prupe.8G118200, Prupe.5G041700, Prupe.7G170500, Prupe.1G006400, Prupe.1G139500, Prupe.1G173800, Prupe.3G172800, Prupe.3G298400, Prupe.6G055100, Prupe.7G075800, Prupe.6G163300, Prupe.1G387400, Prupe.3G046100, Prupe.3G217200, Prupe.8G214500, Prupe.1G406000, Prupe.2G224300, Prupe.4G234800, Prupe.8G143000, Prupe.2G295800, Prupe.2G097800, Prupe.6G080200, Prupe.1G103100,
Prupe.8G072100, Prupe.1G136600, Prupe.4G272600, Prupe.3G027600, Prupe.7G214800, Prupe.4G248400, Prupe.5G102100, Prupe.2G306300, Prupe.6G335900, Prupe.8G027300, Prupe.8G027100, Prupe.8G066300, Prupe.8G266800, Prupe.2G320300, Prupe.1G291000, Prupe.1G375100, Prupe.1G273000, Prupe.1G464600, Prupe.2G070900, Prupe.1G573800, Prupe.3G297100, Prupe.1G298100, Prupe.1G451900, Prupe.2G328000, Prupe.1G151100,
Prupe.6G277900, Prupe.4G191900, Prupe.2G157700, Prupe.8G140300, Prupe.6G321700, Prupe.7G066200, Prupe.1G276400, Prupe.3G035800, Prupe.6G337700, Prupe.6G289300, Prupe.4G288000, Prupe.2G185200, Prupe.6G185800, Prupe.1G467700, Prupe.1G388600, Prupe.3G026800, Prupe.3G014900, Prupe.4G026400, Prupe.1G134400, Prupe.2G327900, Prupe.2G262700, Prupe.4G037200, Prupe.1G162900, Prupe.4G080100, Prupe.3G138900,
Prupe.5G182000, Prupe.8G108800, Prupe.I005600, Prupe.6G103000, Prupe.1G483900, Prupe.7G023100, Prupe.7G214900, Prupe.1G231200, Prupe.5G067300, Prupe.1G169200, Prupe.7G202800, Prupe.1G455400, Prupe.5G171800, Prupe.7G028600, Prupe.4G173600, Prupe.1G556000, Prupe.5G147700, Prupe.1G337500, Prupe.4G144400, Prupe.1G364500, Prupe.8G085100, Prupe.2G117700, Prupe.2G168300, Prupe.1G118500, Prupe.1G334600,
Prupe.6G318300, Prupe.1G440700, Prupe.1G432400, Prupe.6G037400, Prupe.6G147900, Prupe.2G084600, Prupe.8G098100, Prupe.2G240000, Prupe.1G206800, Prupe.1G210300, Prupe.4G206200, Prupe.7G010500, Prupe.1G253100, Prupe.3G057700, Prupe.4G248000, Prupe.6G324300, Prupe.6G106600, Prupe.3G016600, Prupe.1G159100, Prupe.5G061800, Prupe.8G270600, Prupe.3G148000, Prupe.2G096900, Prupe.8G231000, Prupe.2G140500,
Prupe.1G493100, Prupe.6G300100, Prupe.3G044400, Prupe.5G177800, Prupe.1G422700, Prupe.6G277200, Prupe.1G002400, Prupe.1G502600, Prupe.6G246300, Prupe.7G183200, Prupe.2G264000, Prupe.4G072600, Prupe.2G017700, Prupe.8G255100, Prupe.2G285600, Prupe.7G007400, Prupe.7G160000, Prupe.7G136900, Prupe.8G125100, Prupe.1G273700, Prupe.3G091500, Prupe.2G293300, Prupe.7G014800, Prupe.4G117500, Prupe.7G006300,
Prupe.6G083000, Prupe.2G286600, Prupe.8G202100, Prupe.5G093200, Prupe.1G334500, Prupe.1G378500, Prupe.3G174800, Prupe.6G235500, Prupe.1G222300, Prupe.4G259700, Prupe.1G209000, Prupe.8G096400, Prupe.8G160800, Prupe.6G247900, Prupe.6G355400, Prupe.8G069400, Prupe.1G141800, Prupe.5G246400, Prupe.2G302600, Prupe.4G053700, Prupe.6G163400, Prupe.2G314700, Prupe.3G004500, Prupe.6G107300, Prupe.5G001600,
Prupe.2G183500, Prupe.1G280200, Prupe.1G437600, Prupe.2G231900, Prupe.6G246600, Prupe.2G234500, Prupe.8G124600, Prupe.3G036400, Prupe.3G044100, Prupe.5G049100, Prupe.2G136200, Prupe.3G109600, Prupe.8G193100, Prupe.6G014600, Prupe.3G243300, Prupe.5G178000, Prupe.5G120800, Prupe.1G111000, Prupe.2G049800, Prupe.8G043700, Prupe.6G286700, Prupe.3G264300, Prupe.7G195300, Prupe.6G217800, Prupe.1G214200,
Prupe.8G176900, Prupe.7G138300, Prupe.5G093600, Prupe.2G290300, Prupe.7G224900, Prupe.3G152100, Prupe.8G176600, Prupe.1G509000, Prupe.8G261200, Prupe.2G019500, Prupe.7G033800, Prupe.2G262600, Prupe.1G022300, Prupe.7G120200, Prupe.7G094500, Prupe.8G267200, Prupe.2G258800, Prupe.7G047400, Prupe.5G097700, Prupe.3G096500, Prupe.7G179000, Prupe.1G554800, Prupe.2G002500, Prupe.1G336200, Prupe.1G086200,
Prupe.2G152700, Prupe.1G256400, Prupe.3G169400, Prupe.2G284300, Prupe.3G272800, Prupe.1G013200, Prupe.2G278500, Prupe.6G289800, Prupe.1G354900, Prupe.7G165600, Prupe.4G199200, Prupe.8G212700, Prupe.5G181800, Prupe.6G209800, Prupe.7G089800, Prupe.3G296900, Prupe.8G060000, Prupe.1G223700, Prupe.4G251700, Prupe.1G213800, Prupe.3G131000, Prupe.8G225100, Prupe.6G176700, Prupe.2G052300, Prupe.4G022900,
Prupe.1G415600, Prupe.2G158000, Prupe.2G012600, Prupe.6G242800, Prupe.6G036800, Prupe.3G261800, Prupe.1G566200, Prupe.6G250800, Prupe.6G313900, Prupe.5G066100, Prupe.1G561200, Prupe.6G244200, Prupe.2G201300, Prupe.3G107300, Prupe.8G235700, Prupe.6G279500, Prupe.6G132600, Prupe.7G223500, Prupe.5G220300, Prupe.8G116000, Prupe.1G503000, Prupe.4G195900, Prupe.2G180300, Prupe.5G148100, Prupe.5G012100,
Prupe.5G107300, Prupe.3G077900, Prupe.4G222900, Prupe.2G157100, Prupe.6G344900, Prupe.1G317200, Prupe.4G089300, Prupe.8G052500, Prupe.1G224000, Prupe.2G019400, Prupe.7G253300, Prupe.8G075000, Prupe.1G092100, Prupe.7G102300, Prupe.5G234000, Prupe.1G249300, Prupe.3G188700, Prupe.5G237900, Prupe.8G056200, Prupe.2G027500, Prupe.5G178100, Prupe.2G026600, Prupe.6G095900, Prupe.4G268200, Prupe.1G564100,
Prupe.2G307400, Prupe.2G013700, Prupe.2G261300, Prupe.1G180700, Prupe.2G253500, Prupe.6G214400, Prupe.7G231100, Prupe.1G363600, Prupe.6G034100, Prupe.6G173200, Prupe.3G293800, Prupe.4G208200, Prupe.5G003200, Prupe.7G009900, Prupe.6G030400, Prupe.4G269900, Prupe.1G125400, Prupe.8G088600, Prupe.3G297500, Prupe.2G209600, Prupe.2G146200, Prupe.5G211000, Prupe.1G414300, Prupe.3G049700, Prupe.6G277100,
Prupe.1G274800, Prupe.7G167100, Prupe.6G094600, Prupe.1G156200, Prupe.7G148000, Prupe.5G203200, Prupe.3G200800, Prupe.1G535100, Prupe.4G253400, Prupe.3G300200, Prupe.7G163500, Prupe.8G156500, Prupe.2G309900, Prupe.5G190200, Prupe.5G106000, Prupe.8G060200, Prupe.4G055500, Prupe.5G185200, Prupe.6G076800, Prupe.1G402600, Prupe.6G193900, Prupe.6G242300, Prupe.8G126600, Prupe.6G245600, Prupe.6G329600,
Prupe.5G231700, Prupe.7G085800, Prupe.8G050500, Prupe.8G053000, Prupe.1G123600, Prupe.8G053100, Prupe.3G243000, Prupe.2G151200, Prupe.2G225600, Prupe.6G191600, Prupe.5G080900, Prupe.3G207600, Prupe.2G000100, Prupe.1G145000, Prupe.5G039400, Prupe.1G555100, Prupe.1G023200, Prupe.7G261700, Prupe.3G129600, Prupe.2G229500, Prupe.5G057100, Prupe.7G122400, Prupe.5G169900, Prupe.8G128100, Prupe.1G092900,
Prupe.3G225200, Prupe.6G219900, Prupe.1G414400, Prupe.8G129300, Prupe.1G227000, Prupe.1G149800, Prupe.2G309600, Prupe.1G429500, Prupe.8G157300, Prupe.1G130300, Prupe.3G273400, Prupe.2G194000, Prupe.2G148400, Prupe.8G155900, Prupe.1G482800, Prupe.5G010100, Prupe.5G234100, Prupe.6G034400, Prupe.2G179400, Prupe.8G241800, Prupe.7G053900, Prupe.2G067300, Prupe.8G239000, Prupe.8G241600, Prupe.3G116800,
Prupe.3G295800, Prupe.2G034000, Prupe.8G070600, Prupe.6G292400, Prupe.7G139600, Prupe.7G185900, Prupe.5G193400, Prupe.4G101200, Prupe.1G072500, Prupe.7G016100, Prupe.2G014800, Prupe.I002600, Prupe.1G040900, Prupe.8G197300, Prupe.4G080900, Prupe.1G066600, Prupe.1G462000, Prupe.1G231300, Prupe.1G293100, Prupe.5G003900, Prupe.2G306200, Prupe.7G044900, Prupe.1G228400, Prupe.4G161200, Prupe.7G110300,
Prupe.6G208300, Prupe.3G249600, Prupe.5G024500, Prupe.3G310200, Prupe.7G038300, Prupe.3G072300, Prupe.6G251300, Prupe.2G295700, Prupe.4G023000, Prupe.1G060900, Prupe.1G157300, Prupe.8G059800, Prupe.1G287500, Prupe.1G332800, Prupe.3G011000
